Disease: nonsyndromic congenital nail disorder 1
Species: Mus musculus
Database: Rat Genome Database disease ontology annotations
Description: A nonsyndromic congenital nail disorder that is characterized by excessive longitudinal striations and numerous superficial pits on the nails, which have a distinctive rough, sand paper-like appearance.
Identifier: DOID:0080079
Synonyms: claw-shaped nails; ISOLATED NAIL ANOMALY; isolated onychodystrophy totalis; NDNC10; nonsyndromic congenital nail disorder 10; twenty-nail dystrophy
Parent terms: is a autosomal dominant disease; is a nonsyndromic congenital nail disorder
Evidence codes: ISO sequence orthology

Genes annotated directly (1):
- Fzd6 (frizzled class receptor 6): ISO from OMIM; ISO from ClinVar PMID:25741868
